Fatty acid beta-oxidation in Desulfurella multipotens

Class: Lipid metabolism. Proteins placed by automatic annotation (unreviewed entries).

Member: 3-hydroxyacyl-CoA dehydrogenase (EC 1.1.1.35). Genes: SAMN05660835_00833 (A0A1G6LJC1)
  a (3S)-3-hydroxyacyl-CoA + NAD(+) = a 3-oxoacyl-CoA + NADH + H(+) [RHEA:22432]
